Organism: Spirodela polyrhiza. PlantSEED functional roles with their genes and reactions; genes were assigned by protein similarity to curated Arabidopsis enzymes.

ATP-citrate (pro-S-)-lyase, subunit 1 (EC 2.3.3.8)
  genes: Spipo6G0019800
  ATP + CoA + Citrate <=> ADP + Phosphate + Acetyl-CoA + Oxaloacetate
ATP-citrate (pro-S-)-lyase, subunit 2 (EC 2.3.3.8)
  genes: Spipo3G0069800
  ATP + CoA + Citrate <=> ADP + Phosphate + Acetyl-CoA + Oxaloacetate
Dihydrolipoamide acetyltransferase component of pyruvate dehydrogenase complex (EC 2.3.1.12)
  genes: Spipo3G0012700, Spipo11G0004500, Spipo15G0030700, Spipo7G0040400
  NAD + CoA + Pyruvate <=> NADH + CO2 + Acetyl-CoA
Dihydrolipoamide dehydrogenase of pyruvate dehydrogenase complex (EC 1.8.1.4)
  genes: Spipo0G0087000
  NAD + CoA + Pyruvate <=> NADH + CO2 + Acetyl-CoA
Pyruvate dehydrogenase E1 component alpha subunit (EC 1.2.4.1)
  genes: Spipo6G0001000, Spipo11G0045400
  NAD + CoA + Pyruvate <=> NADH + CO2 + Acetyl-CoA
Pyruvate dehydrogenase E1 component beta subunit (EC 1.2.4.1)
  genes: Spipo6G0025500, Spipo6G0042100
  NAD + CoA + Pyruvate <=> NADH + CO2 + Acetyl-CoA
Acetyl-coenzyme A synthetase (EC 6.2.1.1)
  genes: Spipo7G0068600
  ATP + CoA + Acetate <=> PPi + AMP + Acetyl-CoA
L-lactate dehydrogenase (EC 1.1.1.27)
  genes: Spipo16G0011700
  NAD + L-Lactate <=> NADH + Pyruvate + H+
Pyruvate decarboxylase (EC 4.1.1.1)
  genes: Spipo6G0064600, Spipo6G0064400, Spipo22G0031300, Spipo23G0037900, Spipo6G0064800
  Pyruvate + H+ => CO2 + Acetaldehyde
Aldehyde dehydrogenase (EC 1.2.1.3)
  genes: Spipo12G0011500, Spipo0G0030300, Spipo6G0056700, Spipo1G0105200, Spipo4G0100100
  H2O + NAD + Acetaldehyde => NADH + Acetate + 2 H+
Alcohol dehydrogenase (EC 1.1.1.1)
  genes: Spipo17G0012300, Spipo12G0004300, Spipo2G0124600, Spipo1G0069500, Spipo4G0091600, Spipo4G0091700, Spipo16G0042500, Spipo4G0092200, Spipo1G0018000, Spipo4G0092400, Spipo4G0092000, Spipo4G0092500, Spipo9G0046300, Spipo4G0091800
  NAD + Ethanol <=> NADH + H+ + Acetaldehyde
Acetolactate synthase large subunit (EC 2.2.1.6)
  genes: Spipo4G0056300
  2 Pyruvate + H+ => CO2 + (S)-2-Acetolactate
  Pyruvate + H+ + 2-Oxobutyrate => CO2 + 2-Aceto-2-hydroxybutanoate
Acetolactate synthase small subunit (EC 2.2.1.6)
  genes: Spipo4G0084900
  2 Pyruvate + H+ => CO2 + (S)-2-Acetolactate
  Pyruvate + H+ + 2-Oxobutyrate => CO2 + 2-Aceto-2-hydroxybutanoate

PlantSEED subsystem: Acetyl-CoA biosynthesis.
Class: Central Carbon
MetaCyc pathways covered: acetyl-CoA biosynthesis III (from citrate); pyruvate fermentation to lactate; pyruvate fermentation to ethanol II